Phenylacetate degradation in Streptomyces smaragdinus

Class: Aromatic compound metabolism. Proteins placed by automatic annotation (unreviewed entries).

Member: phenylacetate--CoA ligase (EC 6.2.1.30). Genes: paaK (SRB5_54080, A0A7K0CP53)
  2-phenylacetate + ATP + CoA = phenylacetyl-CoA + AMP + diphosphate [RHEA:20956]
